Pathway: Nicotinate and nicotinamide metabolism - Hippocampus comes (tiger tail seahorse)
KEGG pathway hcq00760
Organism: Hippocampus comes (tiger tail seahorse) (Eukaryotes > Animals > Fishes > other Teleostei)
The steps and any description are KEGG's general ones. This genome's genes are matched to them by orthology.
Class: Metabolism > Metabolism of cofactors and vitamins

NAD biosynthesis, aspartate => quinolinate => NAD (module M00115, partly present)
Step 1: L-Aspartate => Iminoaspartate. L-Aspartate + NAD+ <=> Iminoaspartate + NADH + H+ (R07410, EC 1.4.1.21). Catalysed by aspartate dehydrogenase: aspdh (109514857). Alternatively: L-Aspartate + NADP+ <=> Iminoaspartate + NADPH + H+ (R07407, EC 1.4.1.21). Catalysed by aspartate dehydrogenase: aspdh.
Step 2: Iminoaspartate => Quinolinate. Reaction R04292. No gene is listed for this step.
Step 3: Quinolinate => Nicotinate D-ribonucleotide. Nicotinate D-ribonucleotide + Diphosphate + CO2 <=> Quinolinate + 5-Phospho-alpha-D-ribose 1-diphosphate (R03348, EC 2.4.2.19). Catalysed by nicotinate-nucleotide pyrophosphorylase (carboxylating): qprt (109521845).
Step 4: Nicotinate D-ribonucleotide <=> Deamino-NAD+. ATP + Nicotinate D-ribonucleotide <=> Diphosphate + Deamino-NAD+ (R03005, EC 2.7.7.1, 2.7.7.18). Catalysed by nicotinamide mononucleotide adenylyltransferase: 109509565, nmnat2 (109518841), nmnat1 (109526619), nmnat3 (109527146).
Step 5: Deamino-NAD+ => NAD+. ATP + Deamino-NAD+ + L-Glutamine + H2O <=> AMP + Diphosphate + NAD+ + L-Glutamate (R00257, EC 6.3.5.1). Catalysed by NAD+ synthase (glutamine-hydrolysing): nadsyn1 (109521792).

Further reactions
- Nicotinate D-ribonucleotide <=> Nicotinate. Nicotinate D-ribonucleotide + Diphosphate + ADP + Orthophosphate <=> Nicotinate + 5-Phospho-alpha-D-ribose 1-diphosphate + ATP + H2O + H+ (R01724, EC 6.3.4.21). Catalysed by nicotinate phosphoribosyltransferase: naprt (109524618).
- Nicotinate D-ribonucleotide => Nicotinate D-ribonucleoside. Nicotinate D-ribonucleotide + H2O <=> Nicotinate D-ribonucleoside + Orthophosphate (R03346, EC 3.1.3.5). Catalysed by 5'-nucleotidase: nt5m (109512038), nt5c2l1 (109517103), 109523348; 5'-nucleotidase: nt5e (109507737).
- Nicotinate D-ribonucleoside => Nicotinate D-ribonucleotide. Nicotinate D-ribonucleotide + ADP <=> Nicotinate D-ribonucleoside + ATP (R03347, EC 2.7.1.173). Catalysed by nicotinamide/nicotinate riboside kinase: nmrk1 (109526539).
- Deamino-NAD+ => Nicotinate D-ribonucleotide. Deamino-NAD+ + H2O <=> AMP + Nicotinate D-ribonucleotide (R03004, EC 3.6.1.22, 3.6.1.9). Catalysed by ectonucleotide pyrophosphatase/phosphodiesterase family member 1/3: enpp1 (109508048), 109515147; NAD+ diphosphatase: nudt12 (109524658).
- NAD+ => Nicotinamide. NAD+ + H2O <=> Nicotinamide + ADP-ribose (R00102, EC 3.2.2.6). Catalysed by ADP-ribosyl cyclase 1: 109517521; NAD(+) hydrolase SARM1: sarm1 (109525424).
- 1-Methylnicotinamide => N1-Methyl-4-pyridone-5-carboxamide. 1-Methylnicotinamide + Oxygen + H2O <=> N1-Methyl-4-pyridone-5-carboxamide + Hydrogen peroxide + H+ (R04085, EC 1.2.3.1). Catalysed by aldehyde oxidase: aox6 (109520227).
- 1-Methylnicotinamide => N1-Methyl-2-pyridone-5-carboxamide. 1-Methylnicotinamide + Oxygen + H2O <=> N1-Methyl-2-pyridone-5-carboxamide + Hydrogen peroxide + H+ (R08408, EC 1.2.3.1). Catalysed by aldehyde oxidase: aox6.
- NAD+ => Nicotinamide D-ribonucleotide. NAD+ + H2O <=> AMP + Nicotinamide D-ribonucleotide (R00103, EC 3.6.1.22, 3.6.1.9). Catalysed by ectonucleotide pyrophosphatase/phosphodiesterase family member 1/3: enpp1, 109515147; NAD+ diphosphatase: nudt12.
- Nicotinamide D-ribonucleotide <=> NAD+. ATP + Nicotinamide D-ribonucleotide <=> Diphosphate + NAD+ (R00137, EC 2.7.7.1, 2.7.7.18). Catalysed by nicotinamide mononucleotide adenylyltransferase: 109509565, nmnat2, nmnat1, nmnat3.
- NAD+ => NADP+. ATP + NAD+ <=> ADP + NADP+ (R00104, EC 2.7.1.23). Catalysed by NAD+ kinase: nadkb (109507353), nadka (109511721), nadk2 (109529115).
- NADP+ => Nicotinamide. NADP+ + Nicotinate <=> Nicotinamide + Nicotinic acid adenine dinucleotide phosphate (R00119, EC 2.4.99.20). Catalysed by ADP-ribosyl cyclase 1: 109517521.
- NAD+ => Nicotinamide. NAD+ + Histone N6-acetyl-L-lysine + H2O <=> Nicotinamide + Histone-L-lysine + O-Acetyl-ADP-ribose + H+ (R10633, EC 2.3.1.286). Catalysed by NAD-dependent protein deacetylase sirtuin 1: sirt1 (109523155); NAD-dependent protein deacetylase sirtuin 2: sirt2 (109510864); NAD-dependent protein deacetylase sirtuin 3: sirt3 (109514431), 109531260; NAD-dependent protein deacetylase/lipoamidase sirtuin 4: sirt4 (109531438); NAD-dependent protein deacetylase sirtuin 5: 109521238, sirt5 (109524717); NAD-dependent protein deacetylase sirtuin 6: sirt6 (109507346); NAD-dependent protein deacetylase sirtuin 7: sirt7 (109527332).
- NAD+ => Nicotinamide. NAD+ + Protein N6-acetyl-L-lysine + H2O <=> Nicotinamide + Protein lysine + O-Acetyl-ADP-ribose + H+ (R10634, EC 2.3.1.286). Catalysed by NAD-dependent protein deacetylase sirtuin 1: sirt1; NAD-dependent protein deacetylase sirtuin 2: sirt2; NAD-dependent protein deacetylase sirtuin 3: sirt3, 109531260; NAD-dependent protein deacetylase/lipoamidase sirtuin 4: sirt4; NAD-dependent protein deacetylase sirtuin 5: 109521238, sirt5; NAD-dependent protein deacetylase sirtuin 6: sirt6; NAD-dependent protein deacetylase sirtuin 7: sirt7.
- Nicotinamide D-ribonucleotide <=> Nicotinamide. Nicotinamide D-ribonucleotide + Diphosphate <=> Nicotinamide + 5-Phospho-alpha-D-ribose 1-diphosphate (R01271, EC 2.4.2.12). Catalysed by nicotinamide phosphoribosyltransferase: nampt1 (109513519), nampt2 (109514513).
- Nicotinamide D-ribonucleotide => Nicotinamide-beta-riboside. Nicotinamide D-ribonucleotide + H2O <=> Nicotinamide-beta-riboside + Orthophosphate (R02323, EC 3.1.3.5). Catalysed by 5'-nucleotidase: nt5m, nt5c2l1, 109523348; 5'-nucleotidase: nt5e.
- Nicotinamide-beta-riboside => Nicotinamide D-ribonucleotide. ATP + Nicotinamide-beta-riboside <=> ADP + Nicotinamide D-ribonucleotide (R02324, EC 2.7.1.22). Catalysed by nicotinamide/nicotinate riboside kinase: nmrk1.

Modules complete in this genome
- NAD biosynthesis, tryptophan => quinolinate => NAD (M00912)
